MapMan bin: RNA biosynthesis > transcriptional regulation > MYB  transcription factor superfamily > transcription factor (REVEILLE)
Species: Capsicum annuum
Database: MapMan bin assignment (PLAZA 5.0)
Identifier: 15.5.2.4
Parent bin: RNA biosynthesis > transcriptional regulation > MYB  transcription factor superfamily

Genes assigned to this bin (8):
CAN.G542.8 CAN.G78.120 CAN.G269.10 CAN.G1014.57 CAN.G1450.3 CAN.G1631.9 CAN.G1150.3 CAN.G204.23
